Organism: Neonectria ditissima. Proteins placed by automatic annotation (unreviewed entries).

Sub-pathway: prephenate from chorismate
Step 1 of 1: chorismate mutase (EC 5.4.99.5). Genes: AK830_g10337 (A0A0P7B3Y8)
  chorismate = prephenate [RHEA:13897]

Pathway: prephenate biosynthesis (metabolic intermediate biosynthesis) in Neonectria ditissima.
